Organism: Arabidopsis lyrata
Source: PlantRegMap
Method: promoter motif matches that lie in conserved elements or pass the FunTFBS conservation filter

Targets with a functional binding site (FunTFBS) (33):
938234, 928878, 939405, 324076, 941112, 920010, 473467, 933239, 475727, 949155, 496598, 490648, 904695, 896218, 487959, 895033, 928877, 485135, 491901, 478543, 482036, 951828, 332886, 947166, 925322,
904533, 474719, 900413, 937631, 344026, 343424, 495160, 894141

Targets with a motif in a conserved element (122):
311427, 313228, 314555, 316871, 319376, 322661, 322709, 327414, 328137, 329405, 331244, 335100, 335400, 341612, 342218, 342720, 342721, 347417, 354228, 470446, 470475, 471034, 471412, 471456, 471457,
472022, 472201, 472902, 473181, 473230, 473625, 474887, 475448, 476299, 476529, 477083, 477275, 477358, 477367, 478195, 478911, 478912, 479016, 480866, 482441, 483117, 483735, 484485, 485166, 485457,
486482, 486810, 487203, 488133, 488429, 488986, 489298, 490115, 490182, 490237, 490916, 490968, 491285, 492300, 492401, 493336, 494245, 494831, 494832, 494971, 495295, 496025, 496414, 496942, 497072,
889546, 890556, 890688, 893044, 893998, 894125, 895572, 898732, 901082, 909600, 912575, 914130, 917635, 918993, 920924, 923187, 925718, 928476, 928542, 928734, 931113, 931164, 932170, 932737, 933501,
934805, 935085, 936902, 938089, 938731, 939299, 940058, 941759, 943542, 943759, 944253, 944463, 945467, 945589, 946417, 947274, 947466, 948431, 949261, 949915, 951082, 951624

Regulon: 943596 targets
